Valine, leucine and isoleucine degradation - Mycolicibacterium grossiae
KEGG pathway mgro00280
Organism: Mycolicibacterium grossiae (Prokaryotes > Bacteria > Actinomycetota > Mycolicibacterium)
Projected from a reference pathway through KEGG orthologs, so not all of it need apply to this organism.
Class: Metabolism > Amino acid metabolism

## Propanoyl-CoA metabolism, propanoyl-CoA => succinyl-CoA (module M00741, complete in this genome)
1. Propanoyl-CoA => (S)-Methylmalonyl-CoA. ATP + Propanoyl-CoA + HCO3- <=> ADP + Orthophosphate + (S)-Methylmalonyl-CoA (R01859, EC 6.4.1.3). Catalysed by acetyl-CoA/propionyl-CoA/long-chain acyl-CoA carboxylase, biotin carboxylase, biotin carboxyl carrier protein: FZ046_12980; acetyl-CoA/propionyl-CoA carboxylase carboxyl transferase subunit: FZ046_22655; propionyl-CoA/long-chain acyl-CoA carboxylase carboxyl transferase subunit: FZ046_13015; acyl-CoA carboxylase epsilon subunit: FZ046_13010.
2. (S)-Methylmalonyl-CoA <=> (R)-Methylmalonyl-CoA. (R)-Methylmalonyl-CoA <=> (S)-Methylmalonyl-CoA (R02765, EC 5.1.99.1). Catalysed by methylmalonyl-CoA/ethylmalonyl-CoA epimerase: mce (FZ046_25000).
3. (R)-Methylmalonyl-CoA <=> Succinyl-CoA (R00833, EC 5.4.99.2). Catalysed by methylmalonyl-CoA mutase: mutA (FZ046_18550), scpA (FZ046_18555); methylmalonyl-CoA mutase, N-terminal domain: FZ046_24790; methylmalonyl-CoA mutase, C-terminal domain: FZ046_24785.

## Leucine degradation, leucine => acetoacetate + acetyl-CoA (module M00036, partly present)
1. L-Leucine <=> 4-Methyl-2-oxopentanoate. L-Leucine + 2-Oxoglutarate <=> 4-Methyl-2-oxopentanoate + L-Glutamate (R01090, EC 2.6.1.42). Catalysed by branched-chain amino acid aminotransferase: FZ046_08400, FZ046_22325.
2. 4-Methyl-2-oxopentanoate + Enzyme N6-(lipoyl)lysine => [Dihydrolipoyllysine-residue (2-methylpropanoyl)transferase] S-(3-methylbutanoyl)dihydrolipoyllysine. 4-Methyl-2-oxopentanoate + Thiamin diphosphate <=> 3-Methyl-1-hydroxybutyl-ThPP + CO2 (R07601, EC 1.2.4.4). Catalysed by 2-oxoisovalerate dehydrogenase E1 component subunit alpha: pdhA (FZ046_23895); 2-oxoisovalerate dehydrogenase E1 component subunit beta: FZ046_23890; 2-oxoisovalerate dehydrogenase E1 component: FZ046_16895. Then: 3-Methyl-1-hydroxybutyl-ThPP + Enzyme N6-(lipoyl)lysine <=> [Dihydrolipoyllysine-residue (2-methylpropanoyl)transferase] S-(3-methylbutanoyl)dihydrolipoyllysine + Thiamin diphosphate (R07602, EC 1.2.4.4). Catalysed by 2-oxoisovalerate dehydrogenase E1 component subunit alpha: pdhA; 2-oxoisovalerate dehydrogenase E1 component subunit beta: FZ046_23890; 2-oxoisovalerate dehydrogenase E1 component: FZ046_16895.
3. [Dihydrolipoyllysine-residue (2-methylpropanoyl)transferase] S-(3-methylbutanoyl)dihydrolipoyllysine => 3-Methylbutanoyl-CoA + Enzyme N6-(dihydrolipoyl)lysine. 3-Methylbutanoyl-CoA + Enzyme N6-(dihydrolipoyl)lysine <=> CoA + [Dihydrolipoyllysine-residue (2-methylpropanoyl)transferase] S-(3-methylbutanoyl)dihydrolipoyllysine (R04097, EC 2.3.1.168). Catalysed by 2-oxoisovalerate dehydrogenase E2 component (dihydrolipoyl transacylase): FZ046_23885.
4. Enzyme N6-(dihydrolipoyl)lysine => Enzyme N6-(lipoyl)lysine. Enzyme N6-(dihydrolipoyl)lysine + NAD+ <=> Enzyme N6-(lipoyl)lysine + NADH + H+ (R07618, EC 1.8.1.4). Catalysed by dihydrolipoyl dehydrogenase: lpdA (FZ046_09495).
5. From the product of step 3: 3-Methylbutanoyl-CoA => 3-Methylcrotonyl-CoA. 3-Methylbutanoyl-CoA + FAD <=> 3-Methylcrotonyl-CoA + FADH2 (R04095, EC 1.3.8.7). Catalysed by acyl-CoA dehydrogenase: FZ046_00475, FZ046_04930, FZ046_05550, FZ046_10340, FZ046_14540, FZ046_14590, FZ046_21345, FZ046_24445, FZ046_24470, FZ046_24495.
6. 3-Methylcrotonyl-CoA => 3-Methylglutaconyl-CoA. ATP + 3-Methylcrotonyl-CoA + HCO3- <=> ADP + Orthophosphate + 3-Methylglutaconyl-CoA (R04138, EC 6.4.1.4). Catalysed by 3-methylcrotonyl-CoA carboxylase alpha subunit: FZ046_23915; 3-methylcrotonyl-CoA carboxylase beta subunit: FZ046_23920.
7. 3-Methylglutaconyl-CoA <=> (S)-3-Hydroxy-3-methylglutaryl-CoA. Reaction R02085. No gene is listed for this step.
8. (S)-3-Hydroxy-3-methylglutaryl-CoA => Acetoacetate. (S)-3-Hydroxy-3-methylglutaryl-CoA <=> Acetyl-CoA + Acetoacetate (R01360, EC 4.1.3.4). Catalysed by hydroxymethylglutaryl-CoA lyase: FZ046_14550.

## Further reactions
3-Methyl-2-oxobutanoic acid + Thiamin diphosphate => 2-Methyl-1-hydroxypropyl-ThPP. 3-Methyl-2-oxobutanoic acid + Thiamin diphosphate <=> 2-Methyl-1-hydroxypropyl-ThPP + CO2 (R07599, EC 1.2.4.4). Catalysed by 2-oxoisovalerate dehydrogenase E1 component subunit alpha: pdhA; 2-oxoisovalerate dehydrogenase E1 component subunit beta: FZ046_23890; 2-oxoisovalerate dehydrogenase E1 component: FZ046_16895.
2-Methyl-1-hydroxypropyl-ThPP + Enzyme N6-(lipoyl)lysine <=> [Dihydrolipoyllysine-residue (2-methylpropanoyl)transferase] S-(2-methylpropanoyl)dihydrolipoyllysine + Thiamin diphosphate (R07600, EC 1.2.4.4). Catalysed by 2-oxoisovalerate dehydrogenase E1 component subunit alpha: pdhA; 2-oxoisovalerate dehydrogenase E1 component subunit beta: FZ046_23890; 2-oxoisovalerate dehydrogenase E1 component: FZ046_16895.
(S)-3-Methyl-2-oxopentanoic acid + Thiamin diphosphate => 2-Methyl-1-hydroxybutyl-ThPP. (S)-3-Methyl-2-oxopentanoic acid + Thiamin diphosphate <=> 2-Methyl-1-hydroxybutyl-ThPP + CO2 (R07603, EC 1.2.4.4). Catalysed by 2-oxoisovalerate dehydrogenase E1 component subunit alpha: pdhA; 2-oxoisovalerate dehydrogenase E1 component subunit beta: FZ046_23890; 2-oxoisovalerate dehydrogenase E1 component: FZ046_16895.
Enzyme N6-(lipoyl)lysine + 2-Methyl-1-hydroxybutyl-ThPP => [Dihydrolipoyllysine-residue (2-methylpropanoyl)transferase] S-(2-methylbutanoyl)dihydrolipoyllysine + Thiamin diphosphate. 2-Methyl-1-hydroxybutyl-ThPP + Enzyme N6-(lipoyl)lysine <=> [Dihydrolipoyllysine-residue (2-methylpropanoyl)transferase] S-(2-methylbutanoyl)dihydrolipoyllysine + Thiamin diphosphate (R07604, EC 1.2.4.4). Catalysed by 2-oxoisovalerate dehydrogenase E1 component subunit alpha: pdhA; 2-oxoisovalerate dehydrogenase E1 component subunit beta: FZ046_23890; 2-oxoisovalerate dehydrogenase E1 component: FZ046_16895.
[Dihydrolipoyllysine-residue (2-methylpropanoyl)transferase] S-(2-methylbutanoyl)dihydrolipoyllysine => (S)-2-Methylbutanoyl-CoA + Enzyme N6-(dihydrolipoyl)lysine. (S)-2-Methylbutanoyl-CoA + Enzyme N6-(dihydrolipoyl)lysine <=> CoA + [Dihydrolipoyllysine-residue (2-methylpropanoyl)transferase] S-(2-methylbutanoyl)dihydrolipoyllysine (R03174, EC 2.3.1.168). Catalysed by 2-oxoisovalerate dehydrogenase E2 component (dihydrolipoyl transacylase): FZ046_23885.
(S)-2-Methylbutanoyl-CoA => 2-Methylbut-2-enoyl-CoA. (S)-2-Methylbutanoyl-CoA + Acceptor <=> 2-Methylbut-2-enoyl-CoA + Reduced acceptor (R03172, EC 1.3.8.5, 1.3.8.7). Catalysed by acyl-CoA dehydrogenase: FZ046_00475, FZ046_04930, FZ046_05550, FZ046_10340, FZ046_14540, FZ046_14590, FZ046_21345, FZ046_24445, FZ046_24470, FZ046_24495; short-chain 2-methylacyl-CoA dehydrogenase: FZ046_23910.
2-Methylbut-2-enoyl-CoA => (2S,3S)-3-Hydroxy-2-methylbutanoyl-CoA. (2S,3S)-3-Hydroxy-2-methylbutanoyl-CoA <=> 2-Methylbut-2-enoyl-CoA + H2O (R04204, EC 4.2.1.17). Catalysed by enoyl-CoA hydratase: FZ046_15515, FZ046_18455, FZ046_23880, FZ046_26590; 3-hydroxyacyl-CoA dehydrogenase / enoyl-CoA hydratase / 3-hydroxybutyryl-CoA epimerase: FZ046_01740.
(2S,3S)-3-Hydroxy-2-methylbutanoyl-CoA <=> 2-Methylacetoacetyl-CoA. (2S,3S)-3-Hydroxy-2-methylbutanoyl-CoA + NAD+ <=> 2-Methylacetoacetyl-CoA + NADH + H+ (R04203, EC 1.1.1.35). Catalysed by 3-hydroxyacyl-CoA dehydrogenase / enoyl-CoA hydratase / 3-hydroxybutyryl-CoA epimerase: FZ046_01740.
2-Methylacetoacetyl-CoA => Propanoyl-CoA + Acetyl-CoA. Propanoyl-CoA + Acetyl-CoA <=> CoA + 2-Methylacetoacetyl-CoA (R00927, EC 2.3.1.16). Catalysed by acetyl-CoA acyltransferase: FZ046_02790, FZ046_02855, FZ046_17920, FZ046_24475, FZ046_26265, FZ046_26655.
Acetyl-CoA <=> Acetoacetyl-CoA. 2 Acetyl-CoA <=> CoA + Acetoacetyl-CoA (R00238, EC 2.3.1.16, 2.3.1.9). Catalysed by acetyl-CoA C-acetyltransferase: FZ046_00555, FZ046_01745, FZ046_02545, FZ046_02790, FZ046_02855, FZ046_08020, FZ046_10350, FZ046_15170, FZ046_15200, FZ046_20000, FZ046_24170, FZ046_24995, FZ046_26570; acetyl-CoA acyltransferase: FZ046_02790, FZ046_02855, FZ046_17920, FZ046_24475, FZ046_26265, FZ046_26655.
[Dihydrolipoyllysine-residue (2-methylpropanoyl)transferase] S-(2-methylpropanoyl)dihydrolipoyllysine => 2-Methylpropanoyl-CoA + Enzyme N6-(dihydrolipoyl)lysine. 2-Methylpropanoyl-CoA + Enzyme N6-(dihydrolipoyl)lysine <=> CoA + [Dihydrolipoyllysine-residue (2-methylpropanoyl)transferase] S-(2-methylpropanoyl)dihydrolipoyllysine (R02662, EC 2.3.1.168). Catalysed by 2-oxoisovalerate dehydrogenase E2 component (dihydrolipoyl transacylase): FZ046_23885.
2-Methylpropanoyl-CoA => 2-Methylprop-2-enoyl-CoA. 2-Methylpropanoyl-CoA + Acceptor <=> 2-Methylprop-2-enoyl-CoA + Reduced acceptor (R02661, EC 1.3.8.5, 1.3.8.7). Catalysed by acyl-CoA dehydrogenase: FZ046_00475, FZ046_04930, FZ046_05550, FZ046_10340, FZ046_14540, FZ046_14590, FZ046_21345, FZ046_24445, FZ046_24470, FZ046_24495; short-chain 2-methylacyl-CoA dehydrogenase: FZ046_23910.
2-Methylprop-2-enoyl-CoA => (S)-3-Hydroxyisobutyryl-CoA. 2-Methylprop-2-enoyl-CoA + H2O <=> (S)-3-Hydroxyisobutyryl-CoA (R04224, EC 4.2.1.17). Catalysed by enoyl-CoA hydratase: FZ046_15515, FZ046_18455, FZ046_23880, FZ046_26590; 3-hydroxyacyl-CoA dehydrogenase / enoyl-CoA hydratase / 3-hydroxybutyryl-CoA epimerase: FZ046_01740.
(S)-3-Hydroxyisobutyrate <=> (S)-Methylmalonate semialdehyde. (S)-3-Hydroxyisobutyrate + NAD+ <=> (S)-Methylmalonate semialdehyde + NADH + H+ (R05066, EC 1.1.1.31). Catalysed by 3-hydroxyisobutyrate dehydrogenase: mmsB (FZ046_11600), FZ046_20915.
(S)-Methylmalonate semialdehyde => Methylmalonate. (S)-Methylmalonate semialdehyde + NAD+ + H2O <=> Methylmalonate + NADH + H+ (R03869, EC 1.2.1.3). Catalysed by aldehyde dehydrogenase (NAD+): FZ046_02225, FZ046_05590, FZ046_07960, FZ046_10785, FZ046_12870, FZ046_24185.
3-Methylcrotonyl-CoA <=> 3-Hydroxyisovaleryl-CoA. 3-Hydroxyisovaleryl-CoA <=> 3-Methylcrotonyl-CoA + H2O (R04137, EC 4.2.1.17). Catalysed by enoyl-CoA hydratase: FZ046_15515, FZ046_18455, FZ046_23880, FZ046_26590; 3-hydroxyacyl-CoA dehydrogenase / enoyl-CoA hydratase / 3-hydroxybutyryl-CoA epimerase: FZ046_01740.
Acetoacetate => Acetoacetyl-CoA. ATP + Acetoacetate + CoA <=> AMP + Diphosphate + Acetoacetyl-CoA (R01357, EC 6.2.1.16). Catalysed by acetoacetyl-CoA synthetase: FZ046_08920.
L-Valine <=> 3-Methyl-2-oxobutanoic acid. L-Valine + 2-Oxoglutarate <=> 3-Methyl-2-oxobutanoic acid + L-Glutamate (R01214, EC 2.6.1.42). Catalysed by branched-chain amino acid aminotransferase: FZ046_08400, FZ046_22325.
2-Methyl-3-oxopropanoate => Propanoyl-CoA. 2-Methyl-3-oxopropanoate + CoA + NAD+ <=> Propanoyl-CoA + CO2 + NADH + H+ (R00922, EC 1.2.1.27). Catalysed by malonate-semialdehyde dehydrogenase (acetylating) / methylmalonate-semialdehyde dehydrogenase: FZ046_11610, FZ046_17590.
L-Isoleucine <=> (S)-3-Methyl-2-oxopentanoic acid. L-Isoleucine + 2-Oxoglutarate <=> (S)-3-Methyl-2-oxopentanoic acid + L-Glutamate (R02199, EC 2.6.1.42). Catalysed by branched-chain amino acid aminotransferase: FZ046_08400, FZ046_22325.
L-3-Aminoisobutanoate <=> (S)-Methylmalonate semialdehyde. L-3-Aminoisobutanoate + 2-Oxoglutarate <=> (S)-Methylmalonate semialdehyde + L-Glutamate (R04188, EC 2.6.1.22). Catalysed by 4-aminobutyrate aminotransferase / (S)-3-amino-2-methylpropionate transaminase / 5-aminovalerate transaminase: gabT (FZ046_17770).

## Compounds on the reference map, across all species
Acetyl-CoA; Thiamin diphosphate; Succinyl-CoA; Propanoyl-CoA; L-Leucine; 3-Methyl-2-oxobutanoic acid; Acetoacetate; L-Valine; 4-Methyl-2-oxopentanoate; Acetoacetyl-CoA; 2-Methyl-3-oxopropanoate; (S)-3-Hydroxy-3-methylglutaryl-CoA; L-Isoleucine; 2-Methylpropanoyl-CoA; (S)-3-Methyl-2-oxopentanoic acid; (S)-Methylmalonyl-CoA; (R)-3-Amino-2-methylpropanoate; (R)-Methylmalonyl-CoA; Methylmalonate; 3-Methylbutanoyl-CoA; 3-Methylcrotonyl-CoA; 3-Methylglutaconyl-CoA; L-3-Aminoisobutanoate; 2-Methylacetoacetyl-CoA; 2-Methylbut-2-enoyl-CoA; 2-Methylprop-2-enoyl-CoA; (2S,3S)-3-Hydroxy-2-methylbutanoyl-CoA; Branched chain fatty acid; 3-Hydroxyisovaleryl-CoA; (S)-3-Hydroxyisobutyryl-CoA; (S)-3-Hydroxyisobutyrate; (S)-Methylmalonate semialdehyde; Enzyme N6-(lipoyl)lysine; Enzyme N6-(dihydrolipoyl)lysine; 3-Methyl-1-hydroxybutyl-ThPP; [Dihydrolipoyllysine-residue (2-methylpropanoyl)transferase] S-(3-methylbutanoyl)dihydrolipoyllysine; 2-Methyl-1-hydroxypropyl-ThPP; [Dihydrolipoyllysine-residue (2-methylpropanoyl)transferase] S-(2-methylpropanoyl)dihydrolipoyllysine; 2-Methyl-1-hydroxybutyl-ThPP; [Dihydrolipoyllysine-residue (2-methylpropanoyl)transferase] S-(2-methylbutanoyl)dihydrolipoyllysine; (S)-2-Methylbutanoyl-CoA; 3-Hydroxyisovalerate

## Modules complete in this genome
Propanoyl-CoA metabolism, propanoyl-CoA => succinyl-CoA (M00741)

## Related pathways
Citrate cycle (TCA cycle); Pyrimidine metabolism; Valine, leucine and isoleucine biosynthesis; Propanoate metabolism; Terpenoid backbone biosynthesis
